A KEGG organism pathway
Organism: Auricularia subglabra (Eukaryotes > Fungi > Basidiomycetes > Agaricomycetes)
Projected from a reference pathway through KEGG orthologs, so not all of it need apply to this organism.

[Reaction sequence 1]
1. Pectin => Pectate. Pectin + n H2O <=> n Methanol + Pectate (R02362, EC 3.1.1.11). Catalysed by pectinesterase: AURDEDRAFT_112000, AURDEDRAFT_135166.
2. Pectate => Digalacturonate. Pectate + H2O <=> Digalacturonate + Pectate (R02360, EC 3.2.1.15). Catalysed by polygalacturonase: AURDEDRAFT_132904, AURDEDRAFT_199571.
3. Digalacturonate => D-Galacturonate. Digalacturonate + H2O <=> 2 D-Galacturonate (R07413, EC 3.2.1.67). Catalysed by galacturan 1,4-alpha-galacturonidase: AURDEDRAFT_137162, AURDEDRAFT_137997, AURDEDRAFT_146384, AURDEDRAFT_199569, AURDEDRAFT_67118.

[Reaction sequence 2 (genes listed for only part of it)]
1. D-Galacturonate => L-Galactonate. L-Galactonate + NADP+ <=> D-Galacturonate + NADPH + H+ (R07676, EC 1.1.1.-). Catalysed by D-galacturonate reductase: AURDEDRAFT_140930. Alternatively: L-Galactonate + NAD+ <=> D-Galacturonate + NADH + H+ (R10565, EC 1.1.1.-). Catalysed by D-galacturonate reductase: AURDEDRAFT_140930.
2. L-Galactonate => 2-Dehydro-3-deoxy-L-galactonate. Reaction R10532. No gene is listed for this step.
3. 2-Dehydro-3-deoxy-L-galactonate => L-Glyceraldehyde. Reaction R10550. No gene is listed for this step.
4. L-Glyceraldehyde => Glycerol. L-Glyceraldehyde + NADPH + H+ <=> Glycerol + NADP+ (R10563, EC 1.1.1.372). Catalysed by L-glyceraldehyde reductase: AURDEDRAFT_117506, AURDEDRAFT_117507, AURDEDRAFT_146377.

[Further reactions]
UDP-glucose <=> UDP-glucuronate. UDP-glucose + H2O + 2 NAD+ <=> UDP-glucuronate + 2 NADH + 2 H+ (R00286, EC 1.1.1.22). Catalysed by UDPglucose 6-dehydrogenase: AURDEDRAFT_111535.
Xylitol <=> D-Xylulose. Xylitol + NAD+ <=> D-Xylulose + NADH + H+ (R01896, EC 1.1.1.14, 1.1.1.9). Catalysed by L-iditol 2-dehydrogenase: AURDEDRAFT_184845; D-xylulose reductase: AURDEDRAFT_110512, AURDEDRAFT_188788.
D-Xylulose <=> D-Xylulose 5-phosphate. ATP + D-Xylulose <=> ADP + D-Xylulose 5-phosphate (R01639, EC 2.7.1.17). Catalysed by xylulokinase: AURDEDRAFT_102798, AURDEDRAFT_115754.
D-Glucose 1-phosphate => UDP-glucose. UTP + D-Glucose 1-phosphate <=> Diphosphate + UDP-glucose (R00289, EC 2.7.7.9). Catalysed by UTP--glucose-1-phosphate uridylyltransferase: AURDEDRAFT_116771, AURDEDRAFT_131801.
Xylitol <=> D-Xylose. Xylitol + NADP+ <=> D-Xylose + NADPH + H+ (R01431, EC 1.1.1.307, 1.1.1.431). Catalysed by D-xylose reductase: AURDEDRAFT_181771.
D-Xylose => D-Xylonolactone. D-Xylose + NADP+ <=> D-Xylonolactone + NADPH + H+ (R01430, EC 1.1.1.179). Catalysed by D-xylose 1-dehydrogenase (NADP+, D-xylono-1,5-lactone-forming): AURDEDRAFT_59952.
D-Xylose => Xylitol. Xylitol + NAD+ <=> D-Xylose + NADH + H+ (R09477, EC 1.1.1.307, 1.1.1.430). Catalysed by D-xylose reductase: AURDEDRAFT_181771.
Pectate => D-Galacturonate. Pectate + H2O <=> D-Galacturonate + Pectate (R01982, EC 3.2.1.15, 3.2.1.67). Catalysed by polygalacturonase: AURDEDRAFT_132904, AURDEDRAFT_199571; galacturan 1,4-alpha-galacturonidase: AURDEDRAFT_137162, AURDEDRAFT_137997, AURDEDRAFT_146384, AURDEDRAFT_199569, AURDEDRAFT_67118.
Pectate => 4-(4-Deoxy-alpha-D-gluc-4-enuronosyl)-D-galacturonate. Pectate <=> 4-(4-Deoxy-alpha-D-gluc-4-enuronosyl)-D-galacturonate + Pectate (R02361, EC 4.2.2.2). Catalysed by pectate lyase: AURDEDRAFT_133561; pectate lyase: AURDEDRAFT_19078.
2-Dehydro-3-deoxy-D-gluconate <=> (4S)-4,6-Dihydroxy-2,5-dioxohexanoate. 2-Dehydro-3-deoxy-D-gluconate + NAD+ <=> (4S)-4,6-Dihydroxy-2,5-dioxohexanoate + NADH + H+ (R01542, EC 1.1.1.127). Catalysed by 2-dehydro-3-deoxy-D-gluconate 5-dehydrogenase: AURDEDRAFT_151965.
D-Ribulose <=> D-Ribulose 5-phosphate. ATP + D-Ribulose <=> ADP + D-Ribulose 5-phosphate (R01526, EC 2.7.1.47). Catalysed by D-ribulokinase: AURDEDRAFT_180454.
D-Arabitol <=> D-Xylulose. D-Arabitol + NADP+ <=> D-Xylulose + NADPH + H+ (R07143, EC 1.1.1.287). Catalysed by D-arabinitol dehydrogenase (NADP+): AURDEDRAFT_156498.
D-Arabitol <=> D-Ribulose. D-Arabitol + NADP+ <=> D-Ribulose + NADPH + H+ (R07144, EC 1.1.1.287). Catalysed by D-arabinitol dehydrogenase (NADP+): AURDEDRAFT_156498.

The pathway described above: Pentose and glucuronate interconversions - Auricularia subglabra
KEGG pathway adl00040
Class: Metabolism > Carbohydrate metabolism

[Modules complete in this genome]
Pectin degradation (M00081)
